Organism: Phascolarctos cinereus. Proteins placed by automatic annotation (unreviewed entries).

Sub-pathway: zymosterol from lanosterol
Step 5 of 6: 3beta-hydroxysteroid 3-dehydrogenase (EC 1.1.1.270); 3beta-(or 20alpha)-hydroxysteroid dehydrogenase (EC 1.1.1.210); 17beta-estradiol 17-dehydrogenase (EC 1.1.1.62). Genes: HSD17B7 (A0A6P5KFB8)
  a 3beta-hydroxysteroid + NADP(+) = a 3-oxosteroid + NADPH + H(+) [RHEA:34787]
  3-dehydro-4alpha-methylzymosterol + NADPH + H(+) = 4alpha-methylzymosterol + NADP(+) [RHEA:36379]
  4alpha-methyl-5alpha-cholest-8-en-3-one + NADPH + H(+) = 4alpha-methyl-5alpha-cholest-8-en-3beta-ol + NADP(+) [RHEA:46832]
  5alpha-androstane-3beta,17beta-diol + NADP(+) = 17beta-hydroxy-5alpha-androstan-3-one + NADPH + H(+) [RHEA:16297]
  zymosterone + NADPH + H(+) = zymosterol + NADP(+) [RHEA:33459]
  17beta-estradiol + NADP(+) = estrone + NADPH + H(+) [RHEA:24616]
  5alpha-cholest-8-en-3-one + NADPH + H(+) = 5alpha-cholest-8-en-3beta-ol + NADP(+) [RHEA:46852]
  4alpha-methyl-5alpha-cholest-7-en-3beta-ol + NADP(+) = 4alpha-methyl-5alpha-cholest-7-en-3-one + NADPH + H(+) [RHEA:18409]
Step 5 of 6: 3beta-hydroxysteroid 3-dehydrogenase (EC 1.1.1.270); 17beta-estradiol 17-dehydrogenase (EC 1.1.1.62); 3beta-(or 20alpha)-hydroxysteroid dehydrogenase (EC 1.1.1.210). Genes: HSD17B7 (A0A6P5KFG0)
  a 3beta-hydroxysteroid + NADP(+) = a 3-oxosteroid + NADPH + H(+) [RHEA:34787]
  3-dehydro-4alpha-methylzymosterol + NADPH + H(+) = 4alpha-methylzymosterol + NADP(+) [RHEA:36379]
  4alpha-methyl-5alpha-cholest-8-en-3-one + NADPH + H(+) = 4alpha-methyl-5alpha-cholest-8-en-3beta-ol + NADP(+) [RHEA:46832]
  17beta-estradiol + NADP(+) = estrone + NADPH + H(+) [RHEA:24616]
  zymosterone + NADPH + H(+) = zymosterol + NADP(+) [RHEA:33459]
  5alpha-androstane-3beta,17beta-diol + NADP(+) = 17beta-hydroxy-5alpha-androstan-3-one + NADPH + H(+) [RHEA:16297]
  5alpha-cholest-8-en-3-one + NADPH + H(+) = 5alpha-cholest-8-en-3beta-ol + NADP(+) [RHEA:46852]
  4alpha-methyl-5alpha-cholest-7-en-3beta-ol + NADP(+) = 4alpha-methyl-5alpha-cholest-7-en-3-one + NADPH + H(+) [RHEA:18409]
Step 5 of 6: 3beta-hydroxysteroid 3-dehydrogenase (EC 1.1.1.270); 17beta-estradiol 17-dehydrogenase (EC 1.1.1.62); 3beta-(or 20alpha)-hydroxysteroid dehydrogenase (EC 1.1.1.210). Genes: HSD17B7 (A0A6P5KGV6)
  a 3beta-hydroxysteroid + NADP(+) = a 3-oxosteroid + NADPH + H(+) [RHEA:34787]
  3-dehydro-4alpha-methylzymosterol + NADPH + H(+) = 4alpha-methylzymosterol + NADP(+) [RHEA:36379]
  5alpha-cholest-8-en-3-one + NADPH + H(+) = 5alpha-cholest-8-en-3beta-ol + NADP(+) [RHEA:46852]
  17beta-estradiol + NADP(+) = estrone + NADPH + H(+) [RHEA:24616]
  zymosterone + NADPH + H(+) = zymosterol + NADP(+) [RHEA:33459]
  4alpha-methyl-5alpha-cholest-7-en-3beta-ol + NADP(+) = 4alpha-methyl-5alpha-cholest-7-en-3-one + NADPH + H(+) [RHEA:18409]
  5alpha-androstane-3beta,17beta-diol + NADP(+) = 17beta-hydroxy-5alpha-androstan-3-one + NADPH + H(+) [RHEA:16297]
  4alpha-methyl-5alpha-cholest-8-en-3-one + NADPH + H(+) = 4alpha-methyl-5alpha-cholest-8-en-3beta-ol + NADP(+) [RHEA:46832]

Pathway: zymosterol biosynthesis (steroid biosynthesis) in Phascolarctos cinereus.
